# ABC transporters - Corynebacterium callunae
KEGG pathway ccn02010
Organism: Corynebacterium callunae (Prokaryotes > Bacteria > Actinomycetota > Corynebacterium)
Derived from the reference map by orthology, which does not show that the pathway is active here.
Class: Environmental Information Processing > Membrane transport

The ATP-binding cassette (ABC) transporters form one of the largest known protein families, and are widespread in bacteria, archaea, and eukaryotes. They couple ATP hydrolysis to active transport of a wide variety of substrates such as ions, sugars, lipids, sterols, peptides, proteins, and drugs. The structure of a prokaryotic ABC transporter usually consists of three components; typically two integral membrane proteins each having six transmembrane segments, two peripheral proteins that bind and hydrolyze ATP, and a periplasmic (or lipoprotein) substrate-binding protein. Many of the genes for the three components form operons as in fact observed in many bacterial and archaeal genomes. On the other hand, in a typical eukaryotic ABC transporter, the membrane spanning protein and the ATP-binding protein are fused, forming a multi-domain protein with the membrane-spanning domain (MSD) and the nucleotide-binding domain (NBD).

Interactions and regulation (reference wiring, genes placed by orthology)
  Orthophosphate is linked to the complex of H924_10785 [pstB] + H924_10790 [pstA] + H924_10795 [pstC] + H924_10800 [pstS] (relation type not given).
  Lipopolysaccharide is linked to the complex of H924_00925 [wzt] + H924_00930 [wzm] (relation type not given).
  Alkanesulfonate is linked to the complex of H924_05670 [ssuB] + H924_05665 [ssuC] + H924_05675 [ssuA] (relation type not given).
  Hemine is linked to the complex of H924_08490 [hrtA] + H924_08485 [hrtB] (relation type not given).
  L-Glutamate is linked to the complex of H924_08180 [gluA] + H924_08195 [gluD] + H924_08190 [gluC] + H924_08185 [gluB] (relation type not given).
  Maltose/Maltodextrin is linked to H924_03330 [msmX]/H924_10320 [msmX]/H924_10355 [msmX] (relation type not given).
  Betaine/Choline/L-Proline is linked to the complex of H924_12715 [opuA] + H924_12705 [opuBD]/H924_12710 [opuBD] + H924_12700 [opuC] (relation type not given).
  Galactose oligosaccharide/Cyclomaltodextrin/Maltodextrin is linked to H924_03330 [msmX]/H924_10320 [msmX]/H924_10355 [msmX] (relation type not given).
  Melibiose/Raffinose/Isomaltotriose is linked to H924_03330 [msmX]/H924_10320 [msmX]/H924_10355 [msmX] (relation type not given).
  Mannitol/D-Sorbitol is linked to H924_03330 [msmX]/H924_10320 [msmX]/H924_10355 [msmX] (relation type not given).
  D-Methionine is linked to the complex of H924_02980 [metN] + H924_02975 [metI] + H924_02985 [metQ] (relation type not given).
  Urea is linked to the complex of H924_04445 [urtE] + H924_04440 [urtD] + H924_04435 [urtC] + H924_04430 [urtB] + H924_04425 [urtA] (relation type not given).
  Sucrose/Maltose/alpha,alpha-Trehalose is linked to H924_03330 [msmX]/H924_10320 [msmX]/H924_10355 [msmX] (relation type not given).
  Oligopeptide is linked to the complex of H924_08390 [oppF] + H924_08385 [oppC] + H924_08380 [oppB] + H924_08375 [oppA]/H924_10010 [oppA] (relation type not given).
  alpha,alpha-Trehalose/Maltose is linked to the complex of H924_03310 [thuG] + H924_03315 [thuF] + H924_03325 [thuE] (relation type not given).
  Cellobiose is linked to H924_03330 [msmX]/H924_10320 [msmX]/H924_10355 [msmX] (relation type not given).
  alpha-1,5-L-Arabinobiose/alpha-1,5-L-Arabinotriose/alpha-1,5-L-Arabinotetraose is linked to H924_03330 [msmX]/H924_10320 [msmX]/H924_10355 [msmX] (relation type not given).
  Chitobiose is linked to H924_03330 [msmX]/H924_10320 [msmX]/H924_10355 [msmX] (relation type not given).
  Coelichelin/Fe-enterobactin is linked to the complex of H924_00375 [fagD] group (H924_00375 [fagD], H924_01470 [fagD], H924_03095 [fagD], H924_08610 [fagD]) + H924_02420 [fepD]/H924_03090 [fepD] + H924_02410 [fepC]/H924_03080 [fepC] + H924_02415 [fepG]/H924_03085 [fepG] (relation type not given).
  D-Glucose/D-Mannose is linked to H924_03330 [msmX]/H924_10320 [msmX]/H924_10355 [msmX] (relation type not given).
  AI-2/D-Ribose/D-Xylose is linked to the complex of H924_05800 [rbsA] + H924_05805 [rbsC] + H924_05810 [rbsB] (relation type not given).
  Biotin is linked to the complex of H924_08225 [bioN] + H924_08220 [bioM] + H924_08215 [bioY] (relation type not given).
  Biotin is linked to the complex of H924_02525 [ecfT]/H924_05085 [ecfT]/H924_11890 [ecfT] + H924_08215 [bioY] (relation type not given).
  sn-Glycerol 3-phosphate is linked to the complex of H924_06415 [ugpC] + H924_06405 [ugpE] + H924_06400 [ugpA] + H924_06410 [ugpB] (relation type not given).

Genes
  H924_05675: aliphatic sulfonate binding protein [K15553]
  H924_05665: hypothetical protein [K15554]
  H924_05670: hypothetical protein [K15555; EC 7.6.2.14]
  H924_12700: hypothetical protein [K05845]
  H924_12705: ABC-type proline/glycine betaine transporter, permease [K05846]
  H924_12710: transport system permease [K05846]
  H924_12715: transport system ATP-binding protein [K05847; EC 7.6.2.9]
  H924_03330: hypothetical protein [K10112; EC 7.5.2.-]
  H924_10320: putative sugar ABC transport syste ATP-binding protein [K10112; EC 7.5.2.-]
  H924_10355: putative sugar ABC transport syste ATP-binding protein [K10112; EC 7.5.2.-]
  H924_03325: hypothetical protein [K10236]
  H924_03315: hypothetical protein [K10237]
  H924_03310: hypothetical protein [K10238]
  H924_05810: hypothetical protein [K10439]
  H924_05805: ABC transporter permease [K10440]
  H924_05800: ABC-type sugar (aldose) transport system, ATPase component [K10441; EC 7.5.2.7]
  H924_05815: D-ribose pyranase [K06726; EC 5.4.99.62]
  H924_06410: hypothetical protein [K05813]
  H924_06400: ABC transporter permease [K05814]
  H924_06405: hypothetical protein [K05815]
  H924_06415: hypothetical protein [K05816; EC 7.6.2.10]
  H924_10800: hypothetical protein [K02040]
  H924_10795: phosphate uptake system permease [K02037]
  H924_10790: phosphate ABC transporter permease [K02038]
  H924_10785: phosphate transporter ATP-binding protein [K02036; EC 7.3.2.1]
  H924_08185: hypothetical protein [K10005]
  H924_08190: hypothetical protein [K10006]
  H924_08195: glutamate permease [K10007]
  H924_08180: glutamate transporter ATP-binding protein GluA [K10008; EC 7.4.2.1]
  H924_02985: ABC-type transport system, lipoprotein component [K02073]
  H924_02975: ABC transporter permease [K02072]
  H924_02980: ABC transporter ATP-binding protein [K02071]
  H924_04425: hypothetical protein [K11959]
  H924_04430: hypothetical protein [K11960]
  H924_04435: ABC transporter permease [K11961]
  H924_04440: ABC-type branched-chain amino acid transport systems, ATPase component [K11962]
  H924_04445: ABC-type branched-chain amino acid transport systems, ATPase component [K11963]
  H924_08375: ABC-type peptide transport system, component [K15580]
  H924_10010: hypothetical protein [K15580]
  H924_08380: ABC-type peptide transport system, permease component [K15581]
  H924_08385: putative peptide transport system membrane protein [K15582]
  H924_08390: peptide ABC transporter ATPase [K10823, K15583]
  H924_00375: ABC transporter substrate-binding protein [K25286]
  H924_01470: hypothetical protein [K25286]
  H924_03095: hypothetical protein [K25286]
  H924_08610: hypothetical protein [K25286]
  H924_02420: cobalamin/Fe3+-siderophores transport system, permease component [K23186]
  H924_03090: hypothetical protein [K23186]
  H924_02415: iron ABC transport system permease [K23187]
  H924_03085: hypothetical protein [K23187]
  H924_02410: hypothetical protein [K23188; EC 7.2.2.17, 7.2.2.-]
  H924_03080: ABC-type cobalamin/Fe3+-siderophores transport system, ATPase component [K23188; EC 7.2.2.17, 7.2.2.-]
  H924_08215: BioY family membrane protein [K03523]
  H924_08225: cobalt subfamily permease [K16783]
  H924_08220: ABC transporter ATP-binding protein [K16784; EC 7.6.2.-]
  H924_02525: ABC-type cobalt transport system, permease [K16785]
  H924_05085: hypothetical protein [K16785]
  H924_11890: hypothetical protein [K16785]
  H924_00930: ABC transporter permease [K09690]
  H924_00925: polysaccharide/polyol phosphate ABC transporter ATPase [K09691; EC 7.5.2.14]
  H924_08485: ABC-type transport system, involved in lipoprotein release, permease component [K09813]
  H924_08490: ABC-type transport system, involved in lipoprotein release, ATPase component [K09814; EC 7.6.2.-]
  H924_03620: cell division protein FtsX [K09811]
  H924_03615: hypothetical protein [K09812]
  H924_05410: hypothetical protein [K16012]
  H924_05415: ABC-type multidrug/protein/lipid transport system, ATPase component [K16013]
  H924_08995: ABC transporter ATPase [K18230]

Compounds on the reference map, across all species
Orthophosphate; L-Glutamate; D-Glucose; Heme; Manganese; Glycine; Zinc cation; L-Alanine; L-Lysine; L-Aspartate; Glutathione; Sulfate; L-Arginine; L-Glutamine; L-Serine; Copper; L-Ornithine; L-Phenylalanine; Urea; Nitrite; Sucrose; sn-Glycerol 3-phosphate; D-Fructose; Oligopeptide; Dipeptide; Choline; Glycerol; Biotin; D-Ribose; L-Leucine; Putrescine; L-Histidine; myo-Inositol; N-Acetyl-D-glucosamine; L-Proline; L-Amino acid; D-Mannose; Cobalt ion; D-Xylose; L-Valine; Cellobiose; L-Threonine; Maltose; Adenosine; Lactose; Nitrate; Taurine; Riboflavin; L-Arabinose; HCO3-; Nickel; Inosine; Uridine; Spermidine; Thiosulfate; Deoxyguanosine; D-Galacturonate; Lipopolysaccharide; Thiamine; Xylitol; Guanosine; Mannitol; L-Isoleucine; 5-Aminolevulinate; Pectate; Cytidine; Carnitine; L-Cystine; Raffinose; Erythritol; Deoxyuridine; Deoxyadenosine; Betaine; D-Sorbitol; D-Methionine; Phospholipid; Deoxycytidine; Choline sulfate; Cyclomaltodextrin; alpha,alpha-Trehalose; Orthophosphoric monoester; Hydroxyproline; Inositol 1-phosphate; 4-Trimethylammoniobutanoate; 4-Amino-5-hydroxymethyl-2-methylpyrimidine; Sodium cation; Cyanate; D-Allose; Phthalate; Xylobiose; Bacitracin; Chitobiose; Nopaline; D-Rhamnose; Xanthosine; Lipoprotein; Maltotriose; Maltodextrin; Oleandomycin; Isomaltotriose; Digalacturonate; 2-Aminoethylphosphonate; Galactose oligosaccharide; Methyl beta-D-galactoside; (E)-4-(Trimethylammonio)but-2-enoate; Octopine; Ciprofloxacin; Melibiose; Deoxyinosine; Vitamin B12; Fe(III)hydroxamate; Fe(III)dicitrate; Fe-enterobactin; Molybdate; Norfloxacin; Capsular polysaccharide; Lipo-oligosaccharide; Teichoic acid; Hemine; Sparfloxacin; Moxifloxacin; Polymyxin B; Colistin sulfate; Fe2+; Fe3+; Alkanesulfonate; Coelichelin; AI-2; Mannopine; Nickel(2+); N-Formyl-4-amino-5-aminomethyl-2-methylpyrimidine; alpha-1,5-L-Arabinobiose; alpha-1,5-L-Arabinotriose; alpha-1,5-L-Arabinotetraose; Aldotetraouronic acid; Tungstate; D-Galactofuranose; S-Methyl-L-cysteine; Maltotetraose
